Organism: Saccharopolyspora erythraea NRRL 2338. Proteins placed by automatic annotation (unreviewed entries).

Sub-pathway: pyridoxine 5'-phosphate from D-erythrose 4-phosphate
Step 3 of 5: phosphoserine transaminase (EC 2.6.1.52). Genes: serC (SACE_0630, A4F7F1)
  O-phospho-L-serine + 2-oxoglutarate = 3-phosphooxypyruvate + L-glutamate [RHEA:14329]
  4-(phosphooxy)-L-threonine + 2-oxoglutarate = (R)-3-hydroxy-2-oxo-4-phosphooxybutanoate + L-glutamate [RHEA:16573]

Pathway: pyridoxine 5'-phosphate biosynthesis (cofactor biosynthesis) in Saccharopolyspora erythraea NRRL 2338.
